Carbohydrate-active enzymes of one genome, by CAZy family (locus or protein name [GenBank protein]).
Glycoside Hydrolases (GH) in 37 proteins; GlycosylTransferases (GT) in 51 proteins; Polysaccharide Lyases (PL) in 3 proteins; Carbohydrate Esterases (CE) in 4 proteins; Auxiliary Activitys (AA) in 1 proteins; Carbohydrate-Binding Modules (CBM) in 13 proteins

GH3
  HN032_15115 (BglX) [QKE79077.1]
  HN032_06755 (NagZ) [QKE77512.1]
GH13
  HN032_12490 (TreS) [QKE78587.1]
  HN032_12440 [QKE78577.1]
  HN032_12495 [QKE78588.1]
GH17+GT2
  HN032_18000 [QKE79634.1]
GH18+CBM12
  HN032_11660 [QKE78432.1]
GH19
  HN032_03795 [QKE76947.1]
  HN032_31345 [QKE82145.1]
  HN032_09840 [QKE78085.1]
  HN032_00200 [QKE76256.1]
  HN032_14335 [QKE78941.1]
GH23
  HN032_02495 (MltF) [QKE76692.1]
  HN032_07465 [QKE77647.1]
  HN032_06680 [QKE77497.1]
GH23+CBM50+CBM50+CBM50
  HN032_14215 [QKE78921.1]
GH37
  HN032_11080 (TreA) [QKE78321.1]
GH39
  HN032_11970 [QKE78490.1]
GH50
  HN032_18725 [QKE79760.1]
GH73
  HN032_18525 (FlgJ) [QKE79720.1]
GH77
  HN032_12435 (MalQ) [QKE78576.1]
GH102
  HN032_17705 [QKE79575.1]
GH103
  HN032_17960 [QKE79626.1]
  HN032_01045 [QKE76418.1]
  HN032_21555 (MltB) [QKE80288.1]
  HN032_01005 (MltB) [QKE76410.1]
GH166+CE21
  HN032_06455 [QKE77453.1]
GH186
  HN032_25560 [QKE81035.1]
GHnc
  HN032_08380 [QKE77813.1]
  HN032_01010 [QKE76411.1]
  HN032_08020 [QKE77747.1]
  HN032_12005 [QKE78497.1]
  HN032_22470 [QKE80456.1]
  HN032_06970 (MltG) [QKE77552.1]
GT1
  HN032_04160 [QKE77019.1]
GT2
  HN032_20490 [QKE80089.1]
  HN032_24225 [QKE80777.1]
  HN032_18260 [QKE79667.1]
  HN032_17275 [QKE79497.1]
  HN032_05915 [QKE77360.1]
  HN032_25555 (MdoH) [QKE81034.1]
  HN032_11990 [QKE78494.1]
  HN032_25155 [QKE80955.1]
  HN032_18900 [QKE82414.1]
  HN032_03565 (ArnC) [QKE76902.1]
  HN032_03625 [QKE76914.1]
GT2+GT2
  HN032_18470 [QKE79709.1]
GT4
  HN032_17300 [QKE82406.1]
  HN032_05900 [QKE77357.1]
  HN032_11975 [QKE78491.1]
  HN032_14575 [QKE78983.1]
  HN032_27535 [QKE81410.1]
  HN032_27580 [QKE81419.1]
  HN032_17280 [QKE79498.1]
  HN032_25175 [QKE80959.1]
  HN032_19765 [QKE79951.1]
  HN032_06480 (PelF) [QKE77458.1]
  HN032_11960 [QKE78488.1]
  HN032_17270 [QKE79496.1]
  HN032_05570 [QKE77295.1]
  HN032_27540 [QKE81411.1]
  HN032_27575 [QKE81418.1]
  HN032_27530 [QKE81409.1]
  HN032_11965 [QKE78489.1]
  HN032_25205 [QKE80965.1]
  HN032_18065 [QKE79645.1]
  HN032_05925 [QKE82337.1]
  HN032_20850 [QKE80154.1]
GT5
  HN032_12425 (GlgA) [QKE78575.1]
GT9
  HN032_25210 (WaaC) [QKE80966.1]
  HN032_25215 (WaaF) [QKE80967.1]
GT19
  HN032_03110 (LpxB) [QKE76814.1]
GT28
  HN032_21390 (MurG) [QKE80257.1]
GT30
  HN032_25095 [QKE80943.1]
GT35
  HN032_12535 [QKE78596.1]
GT51
  HN032_25395 [QKE81002.1]
  HN032_23610 (MrcB) [QKE80662.1]
  HN032_30060 (MtgA) [QKE81895.1]
GT83
  HN032_03550 (ArnT) [QKE76899.1]
GT104
  HN032_07535 (EarP) [QKE77659.1]
GT119
  HN032_21395 (FtsW) [QKE80258.1]
  HN032_01000 (RodA) [QKE82316.1]
GT121
  HN032_25150 [QKE80954.1]
GT134
  HN032_05910 (WzY) [QKE77359.1]
PL5
  HN032_03595 [QKE76908.1]
PL7
  HN032_14825 [QKE79022.1]
  HN032_17980 [QKE79630.1]
CE4
  HN032_16645 (PuuE) [QKE79375.1]
CE9
  HN032_02530 (NagA) [QKE76699.1]
CE11
  HN032_21360 [QKE80251.1]
AA10+CBM73
  HN032_19715 (CbpD) [QKE79941.1]
CBM48+GH13
  HN032_12430 (TreZ) [QKE82377.1]
  HN032_12485 (GlgB) [QKE78586.1]
  HN032_12450 (GlgX) [QKE78579.1]
CBM50
  HN032_26130 (LysM) [QKE81144.1]
  HN032_24885 [QKE80902.1]
  HN032_03210 [QKE76833.1]
  HN032_28265 [QKE81551.1]
  HN032_24760 [QKE80880.1]
CBMnc+CBM22
  HN032_08460 [QKE77829.1]

The entry described above is Pseudomonas aeruginosa K19PSE24.